Folate polyglutamylation I

Organism: Glycine soja
Source: Plant Reactome R-GSO-1119617; GO: tetrahydrofolylpolyglutamate biosynthetic process (GO:0046901)

Inferred computationally, by protein orthology, from the curated rice pathway; names of forms and residue numbers follow that pathway's proteins.

Part of: Cofactor biosyntheses

Steps, following the curated links (steps without a link are placed after those that make their inputs):

Reaction 1: Glycine hydroxymethyltransferase II
Reaction: 5,10-methylene-THF + Gly + H2O => L-Ser + THF
Takes place in: cytosol
Where:
  5,10-methylene-THF = (6R)-5,10-methylenetetrahydrofolic acid
  Gly = glycine zwitterion
  L-Ser = L-serine zwitterion
  THF = (6S)-5,6,7,8-tetrahydrofolate(2-)
Follows, from another pathway: dihydrofolate reductase (in Tetrahydrofolate biosynthesis I)

Reaction 2: Formate--tetrahydrofolate ligase
Reaction: THF + ATP + HCOOH => ADP + Pi + 10-formyl-THF
Takes place in: cytosol
Catalyst: Homologues of formate--tetrahydrofolate ligase (LOC_OS09G27420.1), formate-tetrahydrofolate ligase activity (EC 6.3.4.3)
Where:
  HCOOH = formate
  10-formyl-THF = 10-formyltetrahydrofolate(2-)
  Homologues of formate--tetrahydrofolate ligase (LOC_OS09G27420.1) = any of LOC114402661, LOC114372299, LOC114370025
Follows, from another pathway: Glycine hydroxymethyltransferase (in Glycine biosynthesis I)
Leads to: step 3

Reaction 3: an N10-formyl-tetrahydrofolate+L-glutamate+ATP->an N10-formyl-tetrahydrofolate+ADP+phosphate
Reaction: an N10-formyl-tetrahydrofolate + L-Glu + ATP => an N10-formyl-tetrahydrofolate + ADP + Pi
Takes place in: cytosol
Catalyst: tetrahydrofolate synthase, tetrahydrofolylpolyglutamate synthase activity (EC 6.3.2.17)
Where:
  L-Glu = L-glutamate(1-)
  tetrahydrofolate synthase = any of Homologues of folylpolyglutamate synthetase (LOC_OS10G35940.1), Homologues of Mur ligase family protein (LOC_OS10G40130.1)
  Homologues of folylpolyglutamate synthetase (LOC_OS10G35940.1) = any of LOC114398644, LOC114385069, LOC114396683
  Homologues of Mur ligase family protein (LOC_OS10G40130.1) = any of LOC114421020, LOC114413385

Reaction 4: folylpolyglutamate synthetase
Reaction: ATP + a tetrahydrofolate polyglutamate + L-Glu => ADP + Pi + a tetrahydrofolate polyglutamate
Takes place in: cytosol
Catalyst: tetrahydrofolate synthase, tetrahydrofolylpolyglutamate synthase activity (EC 6.3.2.17)
Follows, from another pathway: Glycine hydroxymethyltransferase (in Glycine biosynthesis I); dihydrofolate reductase (in Tetrahydrofolate biosynthesis I)

Reaction 5: a 5,10-methylene-tetrahydrofolate+L-glutamate+ATP->a 5,10-methylene-tetrahydrofolate+phosphate+ADP
Reaction: 5,10-methylenetetrahydrofolate(2-) + L-Glu + ATP => 5,10-methylenetetrahydrofolate(2-) + Pi + ADP
Takes place in: cytosol
Catalyst: tetrahydrofolate synthase, tetrahydrofolylpolyglutamate synthase activity (EC 6.3.2.17)
Where:
  5,10-methylenetetrahydrofolate(2-) = (6R)-5,10-methylenetetrahydrofolate(2-)
Follows, from another pathway: Glycine hydroxymethyltransferase (in Glycine biosynthesis I)

Genes (8): LOC114370025, LOC114372299, LOC114385069, LOC114396683, LOC114398644, LOC114402661, LOC114413385, LOC114421020